Organism: Lutimaribacter saemankumensis. Proteins placed by automatic annotation (unreviewed entries).

Sub-pathway: dTMP from thymine
Step 1 of 2: thymidine phosphorylase (EC 2.4.2.4); pyrimidine-nucleoside phosphorylase (EC 2.4.2.2). Genes: deoA (SAMN05421850_104129, A0A1G8MC79)
  thymidine + phosphate = 2-deoxy-alpha-D-ribose 1-phosphate + thymine [RHEA:16037]

Pathway: dTMP biosynthesis via salvage pathway (pyrimidine metabolism) in Lutimaribacter saemankumensis.
